Pathway: Human immunodeficiency virus 1 infection - Oryx dammah (scimitar-horned oryx)
KEGG pathway oda05170
Organism: Oryx dammah (scimitar-horned oryx) (Eukaryotes > Animals > Mammals > Artiodactyla)
Derived from the reference map by orthology, which does not show that the pathway is active here.
Class: Human Diseases > Infectious disease: viral

Interactions and regulation (reference wiring, genes placed by orthology)
  BTRC group (BTRC, FBXW11, SKP1, CUL1, RBX1, 120870469 [SKP1], 120878517 [SKP1], 120879643 [SKP1], 120878126 [CUL1]) inhibits CD4 by ubiquitination.
  CXCR4 activates GNAI3 group (GNAI3, GNAI2, GNAI1, GNAO1), GNAQ/GNA11 and GNB1 group (GNB1, GNB2, GNB3, GNB4, GNB5, GNG2, GNG3, GNG5, GNG7, GNG10, GNG11, GNG12, GNG14, GNG13, GNGT1, GNGT2, 120860493 [GNG4], 120865418 [GNG4]).
  CXCR4 indirectly activates TNF.
  GNAI3 group activates PIK3CB group (PIK3CB, PIK3CA, PIK3CD, PIK3R2, PIK3R1, 120856226 [PIK3R1_2_3]).
  PIK3CB group activates PTK2 and HRAS/KRAS/NRAS.
  PIK3CB group activates Phosphatidylinositol-3,4,5-trisphosphate.
  Phosphatidylinositol-3,4,5-trisphosphate activates AKT2/AKT1/AKT3.
  AKT2/AKT1/AKT3 inhibits BAD by phosphorylation.
  AKT2/AKT1/AKT3 indirectly activates MTOR and NFKB1/RELA.
  MTOR activates RPS6KB1/RPS6KB2 by phosphorylation.
  NFKB1/RELA indirectly activates FOS/JUN.
  PTK2 activates 120860357 [PTK2B]/120866066 [PTK2B].
  120860357 [PTK2B]/120866066 [PTK2B] binds PXN and CRK/CRKL.
  HRAS/KRAS/NRAS activates RAF1.
  RAF1 activates MAP2K1/MAP2K2/120860906 [MAP2K1] by phosphorylation.
  MAP2K1/MAP2K2/120860906 [MAP2K1] activates MAPK1/MAPK3/120882996 [ERK] by phosphorylation.
  GNAQ/GNA11 activates PLCG1/PLCG2.
  PLCG1/PLCG2 activates D-myo-Inositol 1,4,5-trisphosphate and Diacylglycerol.
  Diacylglycerol indirectly activates PRKCA/PRKCB/PRKCG.
  D-myo-Inositol 1,4,5-trisphosphate activates ITPR1/ITPR2/ITPR3.
  TNF activates TNFRSF1B.
  TNFRSF1B indirectly inhibits BCL2L1/120851845 [BCL2L1]/120878500 [BCL2L1].
  GNB1 group activates RAC1 group (RAC1, RAC3, 120858556 [RAC2], 120861180 [RAC2]).
  RAC1 group activates PAK1 group (PAK1, PAK2, PAK3, PAK4, PAK5, 120853219 [PAK6]).
  PAK1 group activates LIMK1/LIMK2.
  LIMK1/LIMK2 activates CFL1/CFL2.
  120868161 [CCR5] activates GNAI3 group, GNAQ/GNA11 and GNB1 group.
  120868161 [CCR5] indirectly activates TNF.
  Calcium cation activates CALM2 group (CALM2, CALM1, CALM3, CALML6, 120852515 [CALM], 120853084 [CALM], 120858425 [CALM], 120860890 [CALM], 120869481 [CALM], 120879484 [CALM]) and PRKCA/PRKCB/PRKCG.
  CALM2 group binds PPP3CA group (PPP3CA, PPP3CB, PPP3CC, PPP3R1, PPP3R2).
  PPP3CA group activates NFATC1 group (NFATC1, NFATC2, NFATC3, NFATC4) by dephosphorylation.
  TLR2 activates MYD88.
  MYD88 activates the complex of IRAK1 + IRAK4/120861265 [IRAK4].
  The complex of IRAK1 + IRAK4/120861265 [IRAK4] activates TRAF6.
  TRAF6 activates the complex of MAP3K7 + TAB1 + TAB2.
  The complex of MAP3K7 + TAB1 + TAB2 activates CHUK/IKBKB/IKBKG.
  The complex of MAP3K7 + TAB1 + TAB2 indirectly activates MAPK1/MAPK3/120882996 [ERK], MAPK12 group (MAPK12, MAPK11, MAPK13, MAPK14) and MAPK10/MAPK9/MAPK8.
  MAPK12 group activates FOS/JUN.
  FOS/JUN induces expression of TNF.
  TLR4 activates MYD88.
  NFKB1/RELA induces expression of 120859897 [IFNA] group (120859897 [IFNA], 120860147 [IFNA], 120862199 [IFNA], 120862207 [IFNA], 120862234 [IFNA]), 120860069 [IFNB] group (120860069 [IFNB], 120860132 [IFNB], 120860137 [IFNB], 120862218 [IFNB], 120862226 [IFNB], 120862257 [IFNB]) and TNF.
  CGAS activates Cyclic GMP-AMP.
  Cyclic GMP-AMP activates STING1.
  STING1 activates TBK1.
  TBK1 activates IRF3 by phosphorylation.
  IRF3 induces expression of 120859897 [IFNA] group, 120860069 [IFNB] group, APOBEC3H/120857653 [APOBEC3]/120857654 [APOBEC3], SAMHD1 and BST2/120864243 [BST2].
  TNF activates TNFRSF1A.
  TNFRSF1A activates the complex of RIPK1 + TRADD + TRAF5 and the complex of FADD + TRADD.
  The complex of FADD + TRADD activates CASP8.
  CASP8 activates CASP3 and BID.
  BID activates BAX and BAK1.
  BAK1 activates 120853102 [CYC] group (120853102 [CYC], 120868878 [CYC], 120869738 [CYC], 120879858 [CYC], 120881956 [CYC]).
  120853102 [CYC] group activates CASP9.
  CASP9 activates CASP3.
  BAX activates 120853102 [CYC] group.
  The complex of RIPK1 + TRADD + TRAF5 + TRAF2 activates CHUK/IKBKB/IKBKG, MAP2K3/MAP2K6 and MAP2K7.
  MAP2K7 activates MAPK10/MAPK9/MAPK8 by phosphorylation.
  MAPK10/MAPK9/MAPK8 activates FOS/JUN.
  MAP2K3/MAP2K6 activates MAPK12 group by phosphorylation.
  FASLG activates FAS.
  FAS activates the complex of FADD + TRADD.
  BAD inhibits BCL2.
  BCL2 inhibits BAX and BAK1.
  The complex of CUL4B/CUL4A + DDB1 + DCAF1 indirectly activates ATM/ATR.
  ATM/ATR activates CHEK1 by phosphorylation.
  CHEK1 activates WEE1/WEE2 by phosphorylation.
  CHEK1 inhibits CDC25C by phosphorylation.
  CDC25C activates CDK1 by dephosphorylation.
  WEE1/WEE2 inhibits CDK1 by phosphorylation.
  CD3E group (CD3E, CD3G, CD3D, CD247) indirectly inhibits FASLG.
  The complex of TAP1/TAP2 + TAPBP binds the complex of PDIA3 + CALR.
  The complex of PDIA3 + CALR binds 120859564 [MHC1] group (120859564 [MHC1], 120860566 [MHC1], 120864527 [MHC1], 120870505 [MHC1], 120870511 [MHC1], 120870513 [MHC1]).
  120859564 [MHC1] group binds B2M/120853529 [B2M].
  120859564 [MHC1] group changes state to 120859564 [MHC1] group.
  120859564 [MHC1] group binds AP1B1 group (AP1B1, AP1G2, AP1G1, AP1M2, AP1M1, AP1S1, AP1S2, AP1S3).
  The complex of ELOB + CUL5 + ELOC group (ELOC, 120857623 [ELOC], 120861734 [ELOC], 120864339 [ELOC]) + RNF7 activates APOBEC3H/120857653 [APOBEC3]/120857654 [APOBEC3] by ubiquitination.

Genes
  PIK3CB (120857849): phosphatidylinositol 4,5-bisphosphate 3-kinase catalytic subunit beta isoform [K00922; EC 2.7.1.153]
  PIK3CA (120871400): phosphatidylinositol 4,5-bisphosphate 3-kinase catalytic subunit alpha isoform [K00922; EC 2.7.1.153]
  PIK3CD (120880186): phosphatidylinositol 4,5-bisphosphate 3-kinase catalytic subunit delta isoform isoform X1 [K00922; EC 2.7.1.153]
  PLCG1 (120869330): 1-phosphatidylinositol 4,5-bisphosphate phosphodiesterase gamma-1 isoform X1 [K01116; EC 3.1.4.11]
  CDK1 (120865245): cyclin-dependent kinase 1 [K02087; EC 2.7.11.22, 2.7.11.23]
  BAD (120874698): Bcl-2-antagonist of cell death [K02158]
  BAX (120872170): apoptosis regulator BAX isoform X1 [K02159]
  BCL2 (120880862): apoptosis regulator Bcl-2 [K02161]
  CALM2 (120851742): calmodulin-2 [K02183]
  120852515: calmodulin-like protein 4 isoform X1 [K02183]
  120853084: calmodulin-1 [K02183]
  CALM1 (120853545): calmodulin-1 isoform X1 [K02183]
  120858425: calmodulin-1-like [K02183]
  120860890: calmodulin-like protein 4 isoform X1 [K02183]
  120869481: calmodulin-like [K02183]
  CALM3 (120872248): calmodulin-3 [K02183]
  120879484: calmodulin-1-like [K02183]
  CALML6 (120879826): LOW QUALITY PROTEIN: calmodulin-like protein 6 [K02183]
  CASP3 (120865721): caspase-3 [K02187; EC 3.4.22.56]
  CHEK1 (120874428): serine/threonine-protein kinase Chk1 isoform X1 [K02216; EC 2.7.11.1]
  FADD (120874152): LOW QUALITY PROTEIN: FAS-associated death domain protein [K02373]
  NFKB1 (120861869): nuclear factor NF-kappa-B p105 subunit isoform X1 [K02580]
  120856226: phosphatidylinositol 3-kinase regulatory subunit gamma [K02649]
  PIK3R2 (120864210): phosphatidylinositol 3-kinase regulatory subunit beta isoform X1 [K02649]
  PIK3R1 (120879604): phosphatidylinositol 3-kinase regulatory subunit alpha isoform X1 [K02649]
  PRKCA (120866588): protein kinase C alpha type isoform X1 [K02677; EC 2.7.11.13]
  HRAS (120874214): GTPase HRas isoform X1 [K02833]
  RIPK1 (120869963): receptor-interacting serine/threonine-protein kinase 1 isoform X1 [K02861; EC 2.7.11.1]
  SKP1 (120863662): S-phase kinase-associated protein 1 [K03094]
  120870469: S-phase kinase-associated protein 1-like [K03094]
  120878517: S-phase kinase-associated protein 1 [K03094]
  120879643: S-phase kinase-associated protein 1-like [K03094]
  TNF (120870534): tumor necrosis factor [K03156]
  TNFRSF1A (120858711): tumor necrosis factor receptor superfamily member 1A [K03158]
  TRADD (120872773): tumor necrosis factor receptor type 1-associated DEATH domain protein [K03171]
  TRAF2 (120852193): TNF receptor-associated factor 2 isoform X1 [K03173; EC 2.3.2.27]
  TRAF6 (120876881): TNF receptor-associated factor 6 [K03175; EC 2.3.2.27]
  CUL1 (120877870): cullin-1 [K03347]
  120878126: cullin-1-like [K03347]
  BTRC (120873542): F-box/WD repeat-containing protein 1A isoform X1 [K03362]
  FBXW11 (120879679): F-box/WD repeat-containing protein 11 isoform X1 [K03362]
  RBX1 (120857602): E3 ubiquitin-protein ligase RBX1 isoform X1 [K03868; EC 2.3.2.32]
  120857623: elongin-C [K03872]
  120861734: elongin-C-like [K03872]
  120864339: elongin-C-like [K03872]
  ELOC (120879031): elongin-C isoform X1 [K03872]
  ELOB (120873867): elongin-B [K03873]
  120868161: C-C chemokine receptor type 5 [K04180]
  CXCR4 (120854493): C-X-C chemokine receptor type 4 [K04189]
  GNG12 (120857016): guanine nucleotide-binding protein G(I)/G(S)/G(O) subunit gamma-12 [K04347]
  GNG14 (120864061): putative guanine nucleotide-binding protein G(I)/G(S)/G(O) subunit gamma-14 [K04347]
  PPP3CA (120861873): serine/threonine-protein phosphatase 2B catalytic subunit alpha isoform isoform X1 [K04348; EC 3.1.3.16]
  PPP3CB (120865288): serine/threonine-protein phosphatase 2B catalytic subunit beta isoform isoform X1 [K04348; EC 3.1.3.16]
  PPP3CC (120865483): serine/threonine-protein phosphatase 2B catalytic subunit gamma isoform isoform X1 [K04348; EC 3.1.3.16]
  RAF1 (120868108): RAF proto-oncogene serine/threonine-protein kinase isoform X1 [K04366; EC 2.7.11.1]
  MAP2K1 (120852527): dual specificity mitogen-activated protein kinase kinase 1 isoform X1 [K04368; EC 2.7.12.2]
  120860906: dual specificity mitogen-activated protein kinase kinase 1 isoform X1 [K04368; EC 2.7.12.2]
  MAP2K2 (120864821): dual specificity mitogen-activated protein kinase kinase 2 isoform X1 [K04369; EC 2.7.12.2]
  MAPK1 (120871418): mitogen-activated protein kinase 1 [K04371; EC 2.7.11.24]
  MAPK3 (120876943): mitogen-activated protein kinase 3 [K04371; EC 2.7.11.24]
  120882996: mitogen-activated protein kinase 1-like [K04371; EC 2.7.11.24]
  FOS (120852702): proto-oncogene c-Fos [K04379]
  FASLG (120880243): tumor necrosis factor ligand superfamily member 6 [K04389]
  FAS (120873794): tumor necrosis factor receptor superfamily member 6 [K04390]
  RAC1 (120856144): ras-related C3 botulinum toxin substrate 1 [K04392]
  CASP8 (120854621): caspase-8 isoform X1 [K04398; EC 3.4.22.61]
  CASP9 (120880582): caspase 9 [K04399; EC 3.4.22.62]
  TAB1 (120857622): TGF-beta-activated kinase 1 and MAP3K7-binding protein 1 isoform X1 [K04403]
  TAB2 (120862594): TGF-beta-activated kinase 1 and MAP3K7-binding protein 2 [K04404]
  PAK1 (120874285): serine/threonine-protein kinase PAK 1 [K04409; EC 2.7.11.1]
  PAK2 (120870187): serine\/threonine-protein kinase PAK 2 [K04410; EC 2.7.11.1]
  MAP3K7 (120862713): mitogen-activated protein kinase kinase kinase 7 isoform X1 [K04427; EC 2.7.11.25]
  MAP2K7 (120863895): dual specificity mitogen-activated protein kinase kinase 7 isoform X1 [K04431; EC 2.7.12.2]
  MAP2K3 (120867361): dual specificity mitogen-activated protein kinase kinase 3 [K04432; EC 2.7.12.2]
  MAP2K6 (120866612): dual specificity mitogen-activated protein kinase kinase 6 isoform X1 [K04433; EC 2.7.12.2]
  CRK (120866233): adapter molecule crk isoform X1 [K04438]
  CRKL (120871323): crk-like protein [K04438]
  MAPK10 (120861535): mitogen-activated protein kinase 10 isoform X1 [K04440; EC 2.7.11.24]
  MAPK9 (120864358): mitogen-activated protein kinase 9 isoform X1 [K04440; EC 2.7.11.24]
  MAPK8 (120865345): mitogen-activated protein kinase 8 isoform X1 [K04440; EC 2.7.11.24]
  MAPK12 (120857807): mitogen-activated protein kinase 12 [K04441; EC 2.7.11.24]
  MAPK11 (120857808): mitogen-activated protein kinase 11 isoform X1 [K04441; EC 2.7.11.24]
  MAPK13 (120870210): mitogen-activated protein kinase 13 isoform X1 [K04441; EC 2.7.11.24]
  MAPK14 (120870211): mitogen-activated protein kinase 14 isoform X1 [K04441; EC 2.7.11.24]
  NFATC1 (120880955): nuclear factor of activated T-cells, cytoplasmic 1 isoform X1 [K04446]
  JUN (120857086): transcription factor AP-1 [K04448]
  AKT2 (120872394): RAC-beta serine/threonine-protein kinase isoform X1 [K04456; EC 2.7.11.1]
  AKT1 (120875130): RAC-alpha serine/threonine-protein kinase [K04456; EC 2.7.11.1]
  AKT3 (120880303): RAC-gamma serine/threonine-protein kinase isoform X1 [K04456; EC 2.7.11.1]
  CHUK (120873530): inhibitor of nuclear factor kappa-B kinase subunit alpha isoform X1 [K04467; EC 2.7.11.10]
  GNAO1 (120873213): guanine nucleotide-binding protein G(o) subunit alpha isoform X1 [K04534]
  GNB1 (120880626): guanine nucleotide-binding protein G(I)/G(S)/G(T) subunit beta-1 [K04536]
  GNB2 (120879254): guanine nucleotide-binding protein G(I)/G(S)/G(T) subunit beta-2 [K04537]
  GNB4 (120871461): guanine nucleotide-binding protein subunit beta-4 [K04538]
  GNB5 (120853003): guanine nucleotide-binding protein subunit beta-5 isoform X1 [K04539]
  GNG3 (120874576): guanine nucleotide-binding protein G(I)/G(S)/G(O) subunit gamma-3 [K04540]
  120860493: guanine nucleotide-binding protein G(I)/G(S)/G(O) subunit gamma-4 [K04541]
  120865418: guanine nucleotide-binding protein G(I)/G(S)/G(O) subunit gamma-4 [K04541]
  GNG5 (120856943): guanine nucleotide-binding protein G(I)/G(S)/G(O) subunit gamma-5 [K04542]
  GNG7 (120864776): guanine nucleotide-binding protein G(I)/G(S)/G(O) subunit gamma-7 [K04543]
  GNG10 (120863079): guanine nucleotide-binding protein G(I)/G(S)/G(O) subunit gamma-10 [K04545]
  GNG11 (120877950): guanine nucleotide-binding protein G(I)/G(S)/G(O) subunit gamma-11 [K04546]
  GNG13 (120855448): guanine nucleotide-binding protein G(I)/G(S)/G(O) subunit gamma-13 [K04547]
  GNGT1 (120877949): guanine nucleotide-binding protein G(T) subunit gamma-T1 [K04548]
  GNGT2 (120867306): guanine nucleotide-binding protein G(I)/G(S)/G(O) subunit gamma-T2 [K04549]
  120851845: bcl-2-like protein 1 [K04570]
  BCL2L1 (120868762): bcl-2-like protein 1 [K04570]
  120878500: LOW QUALITY PROTEIN: bcl-2-like protein 1 [K04570]
  GNAI3 (120856729): guanine nucleotide-binding protein G(i) subunit alpha-3 [K04630]
  GNAI2 (120868293): guanine nucleotide-binding protein G(i) subunit alpha-2 [K04630]
  GNAI1 (120878127): guanine nucleotide-binding protein G(i) subunit alpha-1 [K04630]
  GNAQ (120875860): guanine nucleotide-binding protein G(q) subunit alpha [K04634]
  GNA11 (120864791): guanine nucleotide-binding protein subunit alpha-11 [K04635]
  RPS6KB1 (120866437): ribosomal protein S6 kinase beta-1 isoform X1 [K04688; EC 2.7.11.1]
  RPS6KB2 (120874776): ribosomal protein S6 kinase beta-2 isoform X1 [K04688; EC 2.7.11.1]
  BID (120857832): BH3 interacting domain death agonist [K04726]
  ATM (120876210): serine-protein kinase ATM [K04728; EC 2.7.11.1]
  MYD88 (120867827): myeloid differentiation primary response protein MyD88 isoform X1 [K04729]
  IRAK1 (120881806): interleukin-1 receptor-associated kinase 1 [K04730; EC 2.7.11.1]
  IRAK4 (120857909): interleukin-1 receptor-associated kinase 4 isoform X1 [K04733; EC 2.7.11.1]
  120861265: interleukin-1 receptor-associated kinase 4 isoform X1 [K04733; EC 2.7.11.1]
  NFKBIA (120875083): NF-kappa-B inhibitor alpha [K04734]
  RELA (120874649): transcription factor p65 [K04735]
  ITPR1 (120867669): inositol 1,4,5-trisphosphate receptor type 1 isoform X1 [K04958]
  ITPR2 (120858499): inositol 1,4,5-trisphosphate receptor type 2 [K04959]
  ITPR3 (120869823): inositol 1,4,5-trisphosphate receptor type 3 isoform X1 [K04960]
  TNFRSF1B (120880236): tumor necrosis factor receptor superfamily member 1B isoform X1 [K05141]
  TBK1 (120857688): serine/threonine-protein kinase TBK1 isoform X1 [K05410; EC 2.7.11.10]
  IRF3 (120872121): interferon regulatory factor 3 isoform X1 [K05411]
  120859897: LOW QUALITY PROTEIN: interferon alpha-2-like [K05414]
  120860147: interferon omega-1-like [K05414]
  120862199: interferon alpha-H [K05414]
  120862207: interferon alpha-H-like [K05414]
  120862234: interferon alpha-2-like [K05414]
  120860069: interferon beta-2-like [K05415]
  120860132: interferon beta-2-like [K05415]
  120860137: interferon beta-2-like [K05415]
  120862218: interferon beta-2 [K05415]
  120862226: interferon beta-2-like [K05415]
  120862257: interferon beta-2-like [K05415]
  TAP1 (120869861): antigen peptide transporter 1 [K05653; EC 7.4.2.14]
  TAP2 (120869864): antigen peptide transporter 2 [K05654; EC 7.4.2.14]
  PTK2 (120878853): focal adhesion kinase 1 isoform X1 [K05725; EC 2.7.10.2]
  PAK3 (120881393): serine\/threonine-protein kinase PAK 3 isoform X1 [K05733; EC 2.7.11.1]
  PAK4 (120872390): serine\/threonine-protein kinase PAK 4 isoform X1 [K05734; EC 2.7.11.1]
  120853219: serine\/threonine-protein kinase PAK 6 isoform X1 [K05735; EC 2.7.11.1]
  PAK5 (120869190): serine\/threonine-protein kinase PAK 5 [K05736; EC 2.7.11.1]
  LIMK1 (120878292): LIM domain kinase 1 isoform X1 [K05743; EC 2.7.11.1]
  LIMK2 (120871257): LIM domain kinase 2 isoform X1 [K05744; EC 2.7.11.1]
  PXN (120871148): paxillin [K05760]
  CFL1 (120874699): LOW QUALITY PROTEIN: cofilin-1 [K05765]
  CFL2 (120875095): cofilin-2 isoform X1 [K05765]
  PLCG2 (120873247): 1-phosphatidylinositol 4,5-bisphosphate phosphodiesterase gamma-2 [K05859; EC 3.1.4.11]
  CDC25C (120863610): M-phase inducer phosphatase 3 [K05867; EC 3.1.3.48]
  CCNB1 (120879607): G2/mitotic-specific cyclin-B1 [K05868]
  120860357: protein-tyrosine kinase 2-beta isoform X1 [K05871; EC 2.7.10.2]
  120866066: protein-tyrosine kinase 2-beta isoform X1 [K05871; EC 2.7.10.2]
  PPP3R1 (120851376): calcineurin subunit B type 1 [K06268]
  PPP3R2 (120864045): calcineurin subunit B type 2 [K06268]
  CD3D (120876320): T-cell surface glycoprotein CD3 delta chain [K06450]
  CD3E (120876318): T-cell surface glycoprotein CD3 epsilon chain [K06451]
  CD3G (120876319): T-cell surface glycoprotein CD3 gamma chain [K06452]
  CD247 (120855485): T-cell surface glycoprotein CD3 zeta chain isoform X1 [K06453]
  CD4 (120858732): T-cell surface glycoprotein CD4 [K06454]
  WEE1 (120876473): wee1-like protein kinase [K06632; EC 2.7.11.1]
  WEE2 (120877664): wee1-like protein kinase 2 [K06632; EC 2.7.11.1]
  ATR (120858185): serine/threonine-protein kinase ATR [K06640; EC 2.7.11.1]
  120864243: bone marrow stromal cell antigen 2 [K06731]
  BST2 (120864245): bone marrow stromal cell antigen 2 [K06731]
  120859564: BOLA class I histocompatibility antigen, alpha chain BL3-7-like [K06751]
  120860566: BOLA class I histocompatibility antigen, alpha chain BL3-7-like [K06751]
  120864527: H-2 class I histocompatibility antigen, Q10 alpha chain-like [K06751]
  120870505: BOLA class I histocompatibility antigen, alpha chain BL3-7-like isoform X1 [K06751]
  120870511: BOLA class I histocompatibility antigen, alpha chain BL3-7-like isoform X1 [K06751]
  120870513: BOLA class I histocompatibility antigen, alpha chain BL3-7-like isoform X1 [K06751]
  MTOR (120880214): serine/threonine-protein kinase mTOR [K07203; EC 2.7.11.1]
  IKBKB (120865846): inhibitor of nuclear factor kappa-B kinase subunit beta isoform X1 [K07209; EC 2.7.11.10]
  IKBKG (120881825): NF-kappa-B essential modulator isoform X1 [K07210]
  GNB3 (120858736): guanine nucleotide-binding protein G(I)/G(S)/G(T) subunit beta-3 [K07825]
  GNG2 (120853103): guanine nucleotide-binding protein G(I)/G(S)/G(O) subunit gamma-2 [K07826]
  KRAS (120858492): GTPase KRas isoform X1 [K07827]
  NRAS (120856043): GTPase NRas [K07828]
  120858556: ras-related C3 botulinum toxin substrate 2 [K07860]
  120861180: ras-related C3 botulinum toxin substrate 2 [K07860]
  RAC3 (120866883): ras-related C3 botulinum toxin substrate 3 isoform X1 [K07861]
  B2M (120853528): beta-2-microglobulin [K08055]
  120853529: beta-2-microglobulin [K08055]
  PDIA3 (120875009): protein disulfide-isomerase A3 [K08056; EC 5.3.4.1]
  CALR (120864041): calreticulin [K08057]
  TAPBP (120869839): TAP binding protein (tapasin) [K08058]
  120853102: cytochrome c [K08738]
  120868878: cytochrome c-like [K08738]
  120869738: cytochrome c [K08738]
  120879858: cytochrome c-like [K08738]
  120881956: cytochrome c-like [K08738]
  TRAF5 (120880035): TNF receptor-associated factor 5 [K09849]
  TLR2 (120871484): toll-like receptor 2 [K10159]
  TLR4 (120864691): toll-like receptor 4 isoform X1 [K10160]
  CUL4B (120881512): cullin-4B isoform X1 [K10609]
  CUL4A (120883384): cullin-4A [K10609]
  DDB1 (120874528): DNA damage-binding protein 1 [K10610]
  RNF7 (120858096): RING-box protein 2 [K10611]
  CUL5 (120876212): cullin 5 [K10612]
  DCAF1 (120868321): DDB1- and CUL4-associated factor 1 isoform X1 [K11789; EC 2.7.11.1]
  AP1G2 (120853447): AP-1 complex subunit gamma-like 2 isoform X1 [K12391]
  AP1G1 (120872660): AP-1 complex subunit gamma-1 isoform X1 [K12391]
  AP1B1 (120871474): AP-1 complex subunit beta-1 isoform X1 [K12392]
  AP1M2 (120863968): AP-1 complex subunit mu-2 isoform X1 [K12393]
  AP1M1 (120864191): AP-1 complex subunit mu-1 [K12393]
  AP1S1 (120878992): AP-1 complex subunit sigma-1A [K12394]
  AP1S2 (120882553): AP-1 complex subunit sigma-2 isoform X1 [K12394]
  AP1S3 (120854462): AP-1 complex subunit sigma-3 [K12395]
  STING1 (120863586): stimulator of interferon genes protein isoform X1 [K12654]
  BAK1 (120869828): bcl-2 homologous antagonist/killer [K14021]
  NFATC2 (120869072): nuclear factor of activated T-cells, cytoplasmic 2 isoform X1 [K17332]
  NFATC3 (120872701): nuclear factor of activated T-cells, cytoplasmic 3 isoform X1 [K17333]
  NFATC4 (120853486): nuclear factor of activated T-cells, cytoplasmic 4 isoform X1 [K17334]
  CGAS (120862886): cyclic GMP-AMP synthase [K17834; EC 2.7.7.86]
  APOBEC3H (120857650): C->U-editing enzyme APOBEC3 [K18750; EC 3.5.4.-]
  120857653: C->U-editing enzyme APOBEC3 [K18750; EC 3.5.4.-]
  120857654: C->U-editing enzyme APOBEC3 [K18750; EC 3.5.4.-]
  PRKCB (120876193): protein kinase C beta type isoform X1 [K19662; EC 2.7.11.13]
  PRKCG (120871941): protein kinase C gamma type [K19663; EC 2.7.11.13]
  CCNB2 (120853048): G2/mitotic-specific cyclin-B2 [K21770]
  CCNB3 (120882140): G2/mitotic-specific cyclin-B3 isoform X1 [K21771]
  SAMHD1 (120868641): deoxynucleoside triphosphate triphosphohydrolase SAMHD1 [K22544; EC 3.1.5.-]
  TAPBPL (120858715): tapasin-related protein [K28445]
